Folate Metabolism in Mycobacterium goodii X7B
Subsystem of EMBL GEMs Mycobacterium goodii X7B, a genome-scale metabolic model of Mycobacterium goodii X7B. It holds 13 reactions and 15 genes.
The model file names no subsystems; reactions are grouped by the subsystem or pathway that their identifiers have in BiGG, VMH, KEGG or MetaCyc, so a group may be only a fragment of its pathway.

1. Folate reductase, EC 1.5.1.3
   NADPH + Folate -> 7,8-Dihydrofolate + NADP+  (cytosol)
   Genes: WP_049749050.1

2. Glycolaldehyde dehydrogenase, EC 1.2.1.21
   Glycolaldehyde + H2O + NAD+ -> Glycolate + 2 H+ + NADH  (cytosol)
   Genes: WP_049744322.1 or WP_049744974.1 or WP_049748975.1

3. 2-amino-4-hydroxy-6-hydroxymethyldihydropteridine diphosphokinase
   ATP + 2 Amino 4 hydroxy 6 hydroxymethyl 7 8 dihydropteridine -> AMP + H+ + 2 Amino 4 hydroxy 6 hydroxymethyl 7 8 dihydropteridine diphosphate  (cytosol)
   Genes: WP_049744621.1

4. Dihydropteroate synthase, EC 2.5.1.15
   4-Aminobenzoate + 2 Amino 4 hydroxy 6 hydroxymethyl 7 8 dihydropteridine diphosphate -> Dihydropteroate + Diphosphate  (cytosol)
   Genes: WP_049744619.1 or WP_049745434.1

5. Aminomethyltransferase, EC 2.1.2.10
   5-Formyltetrahydrofolate + H+ -> H2O + 5,10-Methenyltetrahydrofolate  (cytosol)
   Genes: WP_049746019.1

6. Methenyltetrahydrofolate cyclohydrolase, EC 3.5.4.9
   H2O + 5,10-Methenyltetrahydrofolate <-> 10-Formyltetrahydrofolate + H+  (cytosol)
   Genes: WP_049749153.1

7. Formyltetrahydrofolate deformylase, EC 3.5.1.10
   10-Formyltetrahydrofolate + H2O -> Formate + H+ + 5,6,7,8-Tetrahydrofolate  (cytosol)
   Genes: WP_049749101.1

8. Glycine Cleavage System, EC 2.1.2.10
   Glycine + NAD+ + 5,6,7,8-Tetrahydrofolate -> CO2 + 5,10-Methylenetetrahydrofolate + NADH + Ammonium  (cytosol)
   Genes: WP_049746510.1

9. Methylenetetrahydrofolate dehydrogenase (NADP), EC 1.5.1.5
   5,10-Methylenetetrahydrofolate + NADP+ <-> 5,10-Methenyltetrahydrofolate + NADPH  (cytosol)
   Genes: WP_049749153.1

10. Tetrahydrofolate aminomethyltransferase, EC 2.1.2.10
   H2O + 5,10-Methenyltetrahydrofolate -> 5-Formyltetrahydrofolate + H+  (cytosol)
   Genes: WP_049745307.1

11. 5 formethyltetrahydrofolate cyclo ligase, EC 6.3.3.2
   5-Formyltetrahydrofolate + ATP -> ADP + 5,10-Methenyltetrahydrofolate + Phosphate  (cytosol)
   Genes: WP_049748737.1

12. Methylenetetrahydrofolate dehydrogenase  NAD, EC 1.5.1.15
   5,10-Methylenetetrahydrofolate + NAD+ -> 5,10-Methenyltetrahydrofolate + NADH  (cytosol)
   Genes: WP_049744514.1 or WP_049749153.1

13. 5 10 methylenetetrahydrofolatereductase  NADPH, EC 1.5.1.20
   2 H+ + 5,10-Methylenetetrahydrofolate + NADPH -> 5-Methyltetrahydrofolate + NADP+  (cytosol)
   Genes: WP_083452753.1

Genes: WP_049744619.1, WP_049745434.1, WP_049749050.1, WP_049746019.1, WP_049748737.1, WP_049749101.1, WP_049744322.1, WP_049744974.1, WP_049748975.1, WP_049746510.1, WP_049744621.1, WP_049749153.1, WP_049744514.1, WP_083452753.1, WP_049745307.1